# Carbon fixation in photosynthetic organisms - Methanohalophilus halophilus
KEGG pathway mhaz00710
Organism: Methanohalophilus halophilus (Prokaryotes > Archaea > Methanobacteriota > Methanohalophilus)
Genes are placed on KEGG's reference pathway by orthology. The organism may not use every step.
Class: Metabolism > Energy metabolism

[Reductive pentose phosphate cycle (Calvin cycle) (module M00165, partly present)]
Step 1: CO2 + D-Ribulose 1,5-bisphosphate => 3-Phospho-D-glycerate. D-Ribulose 1,5-bisphosphate + CO2 + H2O <=> 2 3-Phospho-D-glycerate (R00024, EC 4.1.1.39). Catalysed by ribulose-bisphosphate carboxylase large chain: BHR79_08940.
Step 2: 3-Phospho-D-glycerate => 3-Phospho-D-glyceroyl phosphate. ATP + 3-Phospho-D-glycerate <=> ADP + 3-Phospho-D-glyceroyl phosphate (R01512, EC 2.7.2.3). Catalysed by phosphoglycerate kinase: BHR79_05460.
Step 3: 3-Phospho-D-glyceroyl phosphate => D-Glyceraldehyde 3-phosphate. D-Glyceraldehyde 3-phosphate + Orthophosphate + NAD+ <=> 3-Phospho-D-glyceroyl phosphate + NADH + H+ (R01061, EC 1.2.1.59). Catalysed by glyceraldehyde-3-phosphate dehydrogenase (NAD(P)+) (phosphorylating): BHR79_07740. Alternatively: D-Glyceraldehyde 3-phosphate + Orthophosphate + NADP+ <=> 3-Phospho-D-glyceroyl phosphate + NADPH + H+ (R01063, EC 1.2.1.59). Catalysed by glyceraldehyde-3-phosphate dehydrogenase (NAD(P)+) (phosphorylating): BHR79_07740.
Step 4: D-Glyceraldehyde 3-phosphate <=> Glycerone phosphate (R01015, EC 5.3.1.1). Catalysed by triosephosphate isomerase (TIM): BHR79_02335.
Step 5: D-Glyceraldehyde 3-phosphate + Glycerone phosphate => D-Fructose 1,6-bisphosphate. D-Fructose 1,6-bisphosphate <=> Glycerone phosphate + D-Glyceraldehyde 3-phosphate (R01068, EC 4.1.2.13). Catalysed by fructose-bisphosphate aldolase, class II: BHR79_02475.
Step 6: D-Fructose 1,6-bisphosphate => D-Fructose 6-phosphate. D-Fructose 1,6-bisphosphate + H2O <=> D-Fructose 6-phosphate + Orthophosphate (R00762, EC 3.1.3.11). Catalysed by fructose-1,6-bisphosphatase II: BHR79_05430.
Step 7: D-Fructose 6-phosphate + D-Glyceraldehyde 3-phosphate => D-Erythrose 4-phosphate + D-Xylulose 5-phosphate. Reaction R01067. No gene is listed for this step.
Step 8: D-Erythrose 4-phosphate + Glycerone phosphate => Sedoheptulose 1,7-bisphosphate. Sedoheptulose 1,7-bisphosphate <=> Glycerone phosphate + D-Erythrose 4-phosphate (R01829, EC 4.1.2.13). Catalysed by fructose-bisphosphate aldolase, class II: BHR79_02475.
Step 9: From the product of step 7: D-Erythrose 4-phosphate + D-Fructose 6-phosphate => Sedoheptulose 7-phosphate + D-Glyceraldehyde 3-phosphate. Reaction R08575. No gene is listed for this step.
Step 10: From the product of step 8: Sedoheptulose 1,7-bisphosphate => Sedoheptulose 7-phosphate. Reaction R01845. No gene is listed for this step.
Step 11: Sedoheptulose 7-phosphate + D-Glyceraldehyde 3-phosphate => D-Ribose 5-phosphate + D-Xylulose 5-phosphate. Reaction R01641. No gene is listed for this step.
Step 12: D-Ribose 5-phosphate <=> D-Ribulose 5-phosphate (R01056, EC 5.3.1.6). Catalysed by ribose 5-phosphate isomerase A: BHR79_09290.
Step 13: From the product of step 11: D-Xylulose 5-phosphate => D-Ribulose 5-phosphate. Reaction R01529. No gene is listed for this step.
Step 14: D-Ribulose 5-phosphate => D-Ribulose 1,5-bisphosphate. Reaction R01523. No gene is listed for this step.

[Further reactions]
* Oxaloacetate => (S)-Malate. (S)-Malate + NAD+ <=> Oxaloacetate + NADH + H+ (R00342, EC 1.1.1.37). Catalysed by malate dehydrogenase: BHR79_07980.
* Pyruvate => Phosphoenolpyruvate. ATP + Pyruvate + Orthophosphate <=> AMP + Phosphoenolpyruvate + Diphosphate (R00206, EC 2.7.9.1). Catalysed by pyruvate, orthophosphate dikinase: BHR79_00115.
